EMBL GEMs Microbacterium foliorum DSM 12966: Transport, Outer Membrane
Organism: Microbacterium foliorum DSM 12966
11 reactions and 1 gene.
The model file names no subsystems; reactions are grouped by the subsystem or pathway that their identifiers have in BiGG, VMH, KEGG or MetaCyc, so a group may be only a fragment of its pathway.

1. Ketogluconate transport via diffusion  extracellular to periplasm
   2-Dehydro-D-gluconate [extracellular space] <=> 2-Dehydro-D-gluconate [periplasm]

2. 3,4DHBZt2
   3,4-Dihydroxybenzoate [extracellular space] <=> 3,4-Dihydroxybenzoate [periplasm]

3. 4-hydroxybenzaldehyde transport via diffusion (extracellular to periplasm)
   4-Hydroxybenzaldehyde [extracellular space] <=> 4-Hydroxybenzaldehyde [periplasm]

4. Benzaldehyde transport via diffusion (Extra-organism to periplasm)
   Benzaldehyde [periplasm] <=> Benzaldehyde [extracellular space]

5. Catechol transport via diffusion  extracellular to periplasm
   Catechol [extracellular space] <=> Catechol [periplasm]

6. Deoxyadenosine transport via diffusion (extracellular to periplasm)
   Deoxyadenosine [extracellular space] <=> Deoxyadenosine [periplasm]

7. Deoxycytidine transport via diffusion (extracellular to periplasm)
   Deoxycytidine [extracellular space] <=> Deoxycytidine [periplasm]

8. 4-hydroxyphenylacetate transport via diffusion (extracellular to periplasm)
   4-Hydroxyphenylacetate [extracellular space] <=> 4-Hydroxyphenylacetate [periplasm]
   Genes: DXT68_RS11860 [WP_045253220_1]

9. Protoheme transport irreversible out via diffusion (periplasm to extracellular)
   Protoheme [periplasm] => Protoheme [extracellular space]

10. Salmochelin S4 Fe III transport via ton system extracellular
   H+ [periplasm] + Salmochelin-S4-Fe-III [extracellular space] => H+ [cytosol] + Salmochelin-S4-Fe-III [periplasm]

11. Uridine transport via diffusion (extracellular to periplasm)
   Uridine [extracellular space] <=> Uridine [periplasm]